A KEGG organism pathway
Organism: Listeria swaminathanii UTK S2-0008
Projected from a reference pathway through KEGG orthologs, so not all of it need apply to this organism.
Only part of this genome's gene assignments is listed here.

[Reactions]
* L-Asparagine => L-Asparaginyl-tRNA(Asn). ATP + L-Asparagine + tRNA(Asn) <=> AMP + Diphosphate + L-Asparaginyl-tRNA(Asn) (R03648, EC 6.1.1.22). Catalysed by asparaginyl-tRNA synthetase: asnS (QJV29_009555).
* L-Asparaginyl-tRNA(Asn) => L-Aspartyl-tRNA(Asn). L-Asparaginyl-tRNA(Asn) + L-Glutamate + Orthophosphate + ADP <=> L-Aspartyl-tRNA(Asn) + L-Glutamine + ATP + H2O (R04212, EC 6.3.5.6). Catalysed by aspartyl-tRNA(Asn)/glutamyl-tRNA(Gln) amidotransferase subunit B: gatB (QJV29_008805).
* L-Glutamate => L-Glutamyl-tRNA(Gln). ATP + L-Glutamate + tRNA(Gln) <=> AMP + Diphosphate + L-Glutamyl-tRNA(Gln) (R03651, EC 6.1.1.24). Catalysed by nondiscriminating glutamyl-tRNA synthetase: gltX (QJV29_001260).
* Glutaminyl-tRNA => L-Glutamyl-tRNA(Gln). Glutaminyl-tRNA + L-Glutamate + Orthophosphate + ADP <=> L-Glutamyl-tRNA(Gln) + L-Glutamine + ATP + H2O (R03905, EC 6.3.5.7). Catalysed by aspartyl-tRNA(Asn)/glutamyl-tRNA(Gln) amidotransferase subunit B: gatB.
* L-Glutamate => L-Glutamyl-tRNA(Glu). tRNA(Glu) + L-Glutamate + ATP <=> L-Glutamyl-tRNA(Glu) + Diphosphate + AMP (R05578, EC 6.1.1.24). Catalysed by nondiscriminating glutamyl-tRNA synthetase: gltX.

The pathway described above: Aminoacyl-tRNA biosynthesis - Listeria swaminathanii UTK S2-0008
KEGG pathway liwa00970
Class: Genetic Information Processing > Translation
